# Lipid metabolism > glycerolipid biosynthesis > phosphatidylethanolamine > mitochondrial phosphatidylserine decarboxylation pathway > phosphatidylserine decarboxylase

Organism: Solanum tuberosum
Source: MapMan bin assignment (PLAZA 5.0)

Genes assigned to this bin (1):
- PGSC0003DMG402011882

Identifier: 5.2.4.3.3
Parent bin: Lipid metabolism > glycerolipid biosynthesis > phosphatidylethanolamine > mitochondrial phosphatidylserine decarboxylation pathway
